Heme O biosynthesis in Natronoarchaeum philippinense

Class: Porphyrin-containing compound metabolism. Proteins placed by automatic annotation (unreviewed entries).

Sub-pathway: heme O from protoheme
Step 1 of 1: heme o synthase (EC 2.5.1.141). Genes: ctaB (SAMN06269185_0170, A0A285N0M4)
  heme b + (2E,6E)-farnesyl diphosphate + H2O = Fe(II)-heme o + diphosphate [RHEA:28070]
